Tryptophan metabolism in Lelliottia amnigena
Subsystem of Lelliottia_amnigena_S22_bc22_testmultiplegenomes (TheMEMOLab/SalmonMicrobialGenomeAtlas_SMGA), a genome-scale metabolic model of Lelliottia amnigena. It holds 9 reactions and 9 genes.

reaction | equation | compartment | EC | gene rule | PMID
Acetyl Coenzyme A C-Acetyltransferase | 2 Acetyl-CoA <-> Acetoacetyl-CoA + Coenzyme A | cytosol | 2.3.1.9 | Lelliottia_amnigena_S22_bc22__testmultiplegenomes.RAST.CDS.3326 or (Lelliottia_amnigena_S22_bc22__testmultiplegenomes.RAST.CDS.3830 or Lelliottia_amnigena_S22_bc22__testmultiplegenomes.RAST.CDS.3829 or Lelliottia_amnigena_S22_bc22__testmultiplegenomes.RAST.CDS.2595) | -
anthranilate synthase | chorismate + L-glutamine -> anthranilate + L-glutamate + proton + Pyruvate | cytosol | 4.1.3.27 | Lelliottia_amnigena_S22_bc22__testmultiplegenomes.RAST.CDS.4633 and Lelliottia_amnigena_S22_bc22__testmultiplegenomes.RAST.CDS.4634 | -
anthranilate phosphoribosyltransferase | anthranilate + 5-Phospho-alpha-D-ribose 1-diphosphate -> Diphosphate + N-(5-Phospho-D-ribosyl)anthranilate | cytosol | 2.4.2.18 | Lelliottia_amnigena_S22_bc22__testmultiplegenomes.RAST.CDS.4633 | -
phosphoribosylanthranilate isomerase | N-(5-Phospho-D-ribosyl)anthranilate <-> 1-(2-Carboxyphenylamino)-1-deoxy-D-ribulose 5-phosphate | cytosol | 5.3.1.24 | Lelliottia_amnigena_S22_bc22__testmultiplegenomes.RAST.CDS.4632 | -
indole-3-glycerol-phosphate synthase | 1-(2-Carboxyphenylamino)-1-deoxy-D-ribulose 5-phosphate + proton -> C-(3-Indolyl)-glycerol 3-phosphate + Carbon dioxide + Water | cytosol | 4.1.1.48 | Lelliottia_amnigena_S22_bc22__testmultiplegenomes.RAST.CDS.4632 | -
tryptophan synthase (indoleglycerol phosphate) | C-(3-Indolyl)-glycerol 3-phosphate + L-serine -> Glyceraldehyde 3-phosphate + Water + L-tryptophan | cytosol | 4.2.1.20 | Lelliottia_amnigena_S22_bc22__testmultiplegenomes.RAST.CDS.4631 and Lelliottia_amnigena_S22_bc22__testmultiplegenomes.RAST.CDS.4630 | -
(1S,2R)-1-C-(indol-3-yl)glycerol 3-phosphate | C-(3-Indolyl)-glycerol 3-phosphate <-> Glyceraldehyde 3-phosphate + Indole | cytosol | - | Lelliottia_amnigena_S22_bc22__testmultiplegenomes.RAST.CDS.4630 and Lelliottia_amnigena_S22_bc22__testmultiplegenomes.RAST.CDS.4631 | -
tryptophan synthase (indole) | Indole + L-serine -> Water + L-tryptophan | cytosol | 4.2.1.122, 4.2.1.20 | Lelliottia_amnigena_S22_bc22__testmultiplegenomes.RAST.CDS.4631 and Lelliottia_amnigena_S22_bc22__testmultiplegenomes.RAST.CDS.4630 | -
anthranilate synthase 2 | chorismate + Ammonium -> anthranilate + Water + proton + Pyruvate | cytosol | 4.1.3.27 | Lelliottia_amnigena_S22_bc22__testmultiplegenomes.RAST.CDS.4634 and Lelliottia_amnigena_S22_bc22__testmultiplegenomes.RAST.CDS.4633 | -

Genes: Lelliottia_amnigena_S22_bc22__testmultiplegenomes.RAST.CDS.3326, Lelliottia_amnigena_S22_bc22__testmultiplegenomes.RAST.CDS.3830, Lelliottia_amnigena_S22_bc22__testmultiplegenomes.RAST.CDS.3829, Lelliottia_amnigena_S22_bc22__testmultiplegenomes.RAST.CDS.2595, Lelliottia_amnigena_S22_bc22__testmultiplegenomes.RAST.CDS.4633, Lelliottia_amnigena_S22_bc22__testmultiplegenomes.RAST.CDS.4634, Lelliottia_amnigena_S22_bc22__testmultiplegenomes.RAST.CDS.4632, Lelliottia_amnigena_S22_bc22__testmultiplegenomes.RAST.CDS.4631, Lelliottia_amnigena_S22_bc22__testmultiplegenomes.RAST.CDS.4630